Pathway: O-Antigen nucleotide sugar biosynthesis - Thiospirochaeta perfilievii
KEGG pathway sper00541
Organism: Thiospirochaeta perfilievii (Prokaryotes > Bacteria > Spirochaetota > Thiospirochaeta)
The steps and any description are KEGG's general ones. This genome's genes are matched to them by orthology.
Class: Metabolism > Glycan biosynthesis and metabolism

UDP-ManNAc3NAcA biosynthesis, UDP-GlcNAc => UDP-ManNAc3NAcA (module M01035, complete in this genome)
1. UDP-N-acetyl-alpha-D-glucosamine => UDP-N-acetyl-2-amino-2-deoxy-D-glucuronate. UDP-N-acetyl-alpha-D-glucosamine + 2 NAD+ + H2O <=> UDP-N-acetyl-2-amino-2-deoxy-D-glucuronate + 2 NADH + 2 H+ (R00421, EC 1.1.1.136). Catalysed by UDP-N-acetyl-D-glucosamine dehydrogenase: EW093_13205, EW093_13435.
2. UDP-N-acetyl-2-amino-2-deoxy-D-glucuronate => UDP-2-acetamido-2-deoxy-alpha-D-ribo-hex-3-uluronate. UDP-N-acetyl-2-amino-2-deoxy-D-glucuronate + NAD+ <=> UDP-2-acetamido-2-deoxy-alpha-D-ribo-hex-3-uluronate + NADH + H+ (R10140, EC 1.1.1.335). Catalysed by UDP-N-acetyl-2-amino-2-deoxyglucuronate dehydrogenase: EW093_13200, EW093_13430.
3. UDP-2-acetamido-2-deoxy-alpha-D-ribo-hex-3-uluronate => UDP-2-acetamido-3-amino-2,3-dideoxy-alpha-D-glucuronate. UDP-2-acetamido-2-deoxy-alpha-D-ribo-hex-3-uluronate + L-Glutamate <=> UDP-2-acetamido-3-amino-2,3-dideoxy-alpha-D-glucuronate + 2-Oxoglutarate (R10141, EC 2.6.1.98). Catalysed by UDP-2-acetamido-2-deoxy-ribo-hexuluronate aminotransferase: EW093_13215, EW093_13445.
4. UDP-2-acetamido-3-amino-2,3-dideoxy-alpha-D-glucuronate => UDP-2,3-diacetamido-2,3-dideoxy-alpha-D-glucuronate. Acetyl-CoA + UDP-2-acetamido-3-amino-2,3-dideoxy-alpha-D-glucuronate <=> CoA + UDP-2,3-diacetamido-2,3-dideoxy-alpha-D-glucuronate (R10100, EC 2.3.1.201). Catalysed by UDP-2-acetamido-3-amino-2,3-dideoxy-glucuronate N-acetyltransferase: EW093_13220, EW093_13505.
5. UDP-2,3-diacetamido-2,3-dideoxy-alpha-D-glucuronate <=> UDP-2,3-diacetamido-2,3-dideoxy-alpha-D-mannuronate (R09600, EC 5.1.3.23). Catalysed by UDP-GlcNAc3NAcA epimerase: EW093_13210, EW093_13440.

dTDP-L-Rha biosynthesis, Glc-1P => dTDP-L-Rha (module M00793, complete in this genome)
1. D-Glucose 1-phosphate => dTDP-glucose. dTTP + D-Glucose 1-phosphate <=> Diphosphate + dTDP-glucose (R02328, EC 2.7.7.24). Catalysed by glucose-1-phosphate thymidylyltransferase: rfbA (EW093_13180).
2. dTDP-glucose => dTDP-4-oxo-6-deoxy-D-glucose. dTDP-glucose <=> dTDP-4-oxo-6-deoxy-D-glucose + H2O (R06513, EC 4.2.1.46). Catalysed by dTDP-glucose 4,6-dehydratase: EW093_13195.
3. dTDP-4-oxo-6-deoxy-D-glucose <=> dTDP-4-dehydro-beta-L-rhamnose (R06514, EC 5.1.3.13). Catalysed by dTDP-4-dehydrorhamnose 3,5-epimerase: rfbC (EW093_13185).
4. dTDP-4-dehydro-beta-L-rhamnose => dTDP-L-rhamnose. dTDP-L-rhamnose + NADP+ <=> dTDP-4-dehydro-beta-L-rhamnose + NADPH + H+ (R02777, EC 1.1.1.133). Catalysed by dTDP-4-dehydrorhamnose reductase: rfbD (EW093_13190).

UDP-L-FucNAc biosynthesis, UDP-GlcNAc => UDP-L-FucNAc (module M00923, complete in this genome)
1. UDP-N-acetyl-alpha-D-glucosamine => UDP-2-acetamido-2,6-dideoxy-beta-L-arabino-hexos-4-ulose. UDP-N-acetyl-alpha-D-glucosamine <=> UDP-2-acetamido-2,6-dideoxy-beta-L-arabino-hexos-4-ulose + H2O (R09697, EC 4.2.1.115). Catalysed by UDP-N-acetylglucosamine 4,6-dehydratase: EW093_13160.
2. UDP-2-acetamido-2,6-dideoxy-beta-L-arabino-hexos-4-ulose <=> UDP-2-acetamido-2,6-dideoxy-beta-L-lyxo-4-hexulose (R12553, EC 1.1.1.367). Catalysed by UDP-2-acetamido-2,6-beta-L-arabino-hexul-4-ose reductase: EW093_13165.
3. UDP-2-acetamido-2,6-dideoxy-beta-L-lyxo-4-hexulose => UDP-2-acetamido-2,6-dideoxy-beta-L-talose. UDP-2-acetamido-2,6-dideoxy-beta-L-lyxo-4-hexulose + NADPH + H+ <=> UDP-2-acetamido-2,6-dideoxy-beta-L-talose + NADP+ (R12552, EC 1.1.1.367). Catalysed by UDP-2-acetamido-2,6-beta-L-arabino-hexul-4-ose reductase: EW093_13165.
4. UDP-2-acetamido-2,6-dideoxy-beta-L-talose <=> UDP-N-acetyl-beta-L-fucosamine (R10676, EC 5.1.3.28). Catalysed by UDP-N-acetyl-L-fucosamine synthase: EW093_13170.

ADP-LDmanHep biosynthesis, sedoheptulose-7P => ADP-LDmanHep (module M00064, partly present)
1. Sedoheptulose 7-phosphate <=> D-glycero-beta-D-manno-Heptose 7-phosphate (R05645, EC 5.3.1.28). Catalysed by D-sedoheptulose 7-phosphate isomerase: EW093_13515.
2. D-glycero-beta-D-manno-Heptose 7-phosphate => D-glycero-beta-D-manno-Heptose 1,7-bisphosphate. ATP + D-glycero-beta-D-manno-Heptose 7-phosphate <=> ADP + D-glycero-beta-D-manno-Heptose 1,7-bisphosphate (R05646, EC 2.7.1.167). Catalysed by D-beta-D-heptose 7-phosphate kinase / D-beta-D-heptose 1-phosphate adenosyltransferase: rfaE2 (EW093_13520).
3. D-glycero-beta-D-manno-Heptose 1,7-bisphosphate => D-glycero-beta-D-manno-Heptose 1-phosphate. D-glycero-beta-D-manno-Heptose 1,7-bisphosphate + H2O <=> D-glycero-beta-D-manno-Heptose 1-phosphate + Orthophosphate (R05647, EC 3.1.3.82). Catalysed by D-glycero-D-manno-heptose 1,7-bisphosphate phosphatase: EW093_13510.
4. D-glycero-beta-D-manno-Heptose 1-phosphate => ADP-D-glycero-beta-D-manno-heptose. ATP + D-glycero-beta-D-manno-Heptose 1-phosphate <=> Diphosphate + ADP-D-glycero-beta-D-manno-heptose (R05644, EC 2.7.7.70). Catalysed by D-beta-D-heptose 7-phosphate kinase / D-beta-D-heptose 1-phosphate adenosyltransferase: rfaE2.
5. ADP-D-glycero-beta-D-manno-heptose => ADP-L-glycero-beta-D-manno-heptose. Reaction R05176. No gene is listed for this step.

GDP-DDmanHep biosynthesis, sedoheptulose-7P => GDP-DDmanHep (module M01028, partly present)
1. Sedoheptulose 7-phosphate <=> D-glycero-alpha-D-manno-Heptose 7-phosphate (R09769, EC 5.3.1.28). Catalysed by D-sedoheptulose 7-phosphate isomerase: EW093_13515.
2. D-glycero-alpha-D-manno-Heptose 7-phosphate => D-glycero-alpha-D-manno-Heptose 1,7-bisphosphate. Reaction R09770. No gene is listed for this step.
3. D-glycero-alpha-D-manno-Heptose 1,7-bisphosphate => D-glycero-alpha-D-manno-Heptose 1-phosphate. D-glycero-alpha-D-manno-Heptose 1,7-bisphosphate + H2O <=> D-glycero-alpha-D-manno-Heptose 1-phosphate + Orthophosphate (R09771, EC 3.1.3.83). Catalysed by D-glycero-D-manno-heptose 1,7-bisphosphate phosphatase: EW093_13510.
4. D-glycero-alpha-D-manno-Heptose 1-phosphate => GDP-D-glycero-alpha-D-manno-heptose. Reaction R09772. No gene is listed for this step.

Further reactions
* UDP-2-acetamido-4-dehydro-2,6-dideoxyglucose => UDP-2-acetamido-4-amino-2,4,6-trideoxy-D-galactose. UDP-2-acetamido-4-dehydro-2,6-dideoxyglucose + L-Glutamate <=> UDP-2-acetamido-4-amino-2,4,6-trideoxy-D-galactose + 2-Oxoglutarate (R13442, EC 2.6.1.-). Catalysed by UDP-4-amino-4,6-dideoxy-N-acetyl-beta-L-altrosamine / UDP-2-acetamido-4-dehydro-2,6-dideoxyglucose transaminase: EW093_12905.
* D-Mannose 1-phosphate <=> GDP-mannose. GTP + D-Mannose 1-phosphate <=> Diphosphate + GDP-mannose (R00885, EC 2.7.7.13). Catalysed by mannose-1-phosphate guanylyltransferase / mannose-6-phosphate isomerase: EW093_13240.

Modules complete in this genome
* dTDP-L-Rha biosynthesis, Glc-1P => dTDP-L-Rha (M00793)
* UDP-L-FucNAc biosynthesis, UDP-GlcNAc => UDP-L-FucNAc (M00923)
* UDP-ManNAc3NAcA biosynthesis, UDP-GlcNAc => UDP-ManNAc3NAcA (M01035)
